Path2Models BMID000000141967: Histidine metabolism
Organism: Aedes aegypti
5 reactions and 9 genes.
The model assigns no subsystems; reactions are grouped by the KEGG pathway of their KEGG reaction, so a group may be only a fragment of its pathway. Arrows are two-way because the pipeline did not curate directions.

reaction | equation | compartment | EC | gene rule | PMID
Nalpha-(beta-alanyl)-L-histidine hydrolase | carnosine zwitterion + H2O ⇌ L-histidine zwitterion + beta-alanine zwitterion | intracellular | 3.4.13.18, 3.4.13.20, 3.4.13.3 | AaeL_AAEL001588 | -
L-histidine carboxy-lyase (histamine-forming) | H(+) + L-histidine zwitterion ⇌ CO(2) + histaminium | intracellular | 4.1.1.22, 4.1.1.28 | AaeL_AAEL003475 or AaeL_AAEL014238 or AaeL_AAEL014632 | -
S-adenosyl-L-methionine:L-histidine N-methyltransferase | H(+) + S-adenosyl-L-homocysteine + N(pros)-methyl-L-histidine ⇌ L-histidine zwitterion + S-adenosyl-L-methionine | intracellular | 2.1.1.- | AaeL_AAEL004282 | -
Imidazole acetaldehyde:NAD+ oxidoreductase | 2 H(+) + NADH(2-) + imidazole-4-acetate ⇌ imidazole-4-acetaldehyde + H2O + NAD(+) | intracellular | 1.2.1.3 | AaeL_AAEL009029 or AaeL_AAEL011756 or AaeL_AAEL014080 | -
N-Methylhistamine:oxygen oxidoreductase (deaminating) (copper-containing) | H2O + N(tele)-methylhistaminium + dioxygen ⇌ NH4(+) + hydrogen peroxide + 1-methylimidazole-4-acetaldehyde | intracellular | 1.4.3.4 | AaeL_AAEL000542 | -

Genes: AaeL_AAEL001588, AaeL_AAEL003475, AaeL_AAEL014238, AaeL_AAEL014632, AaeL_AAEL009029, AaeL_AAEL011756, AaeL_AAEL014080, AaeL_AAEL000542, AaeL_AAEL004282